Tyrosine metabolism in Legionella norrlandica LEGN
Subsystem of EMBL GEMs Legionella norrlandica LEGN, a genome-scale metabolic model of Legionella norrlandica LEGN. It holds 4 reactions and 2 genes.
The model file names no subsystems; reactions are grouped by the subsystem or pathway that their identifiers have in BiGG, VMH, KEGG or MetaCyc, so a group may be only a fragment of its pathway.

reaction | equation | compartment | EC | gene rule | PMID
4 Hydroxyphenylpyruvateoxygen oxidoreductase | 3-(4-Hydroxyphenyl)pyruvate + O2 → CO2 + Homogentisate | cytosol | 1.13.11.27 | - | -
Homogentisateoxygen 1 2 oxidoreductase  decyclizing | O2 + Homogentisate → H+ + 4 Maleylacetoacetate | cytosol | 1.13.11.5 | WP_035890440.1 | -
Maleylacetoacetate isomerase | 4 Maleylacetoacetate → 4 Fumarylacetoacetate | cytosol | 5.2.1.2 | WP_035890801.1 | -
Fumarylacetoacetase | H2O + 4 Fumarylacetoacetate → Acetoacetate + Fumarate + H+ | cytosol | 3.7.1.2 | - | -

Genes: WP_035890440.1, WP_035890801.1